Pathway: Histidine metabolism - Drosophila erecta
KEGG pathway der00340
Organism: Drosophila erecta (Eukaryotes > Animals > Insects > Diptera)
Derived from the reference map by orthology, which does not show that the pathway is active here.
Class: Metabolism > Amino acid metabolism

## Reactions
- Imidazole-4-acetaldehyde => Imidazole-4-acetate. Imidazole-4-acetaldehyde + NAD+ + H2O <=> Imidazole-4-acetate + NADH + H+ (R04065, EC 1.2.1.3). Catalysed by aldehyde dehydrogenase (NAD+): Aldh (6542130), 6555046; aldehyde dehydrogenase family 7 member A1: Aldh7A1 (6543557).
- Carnosine => L-Histidine. Carnosine + H2O <=> beta-Alanine + L-Histidine (R01166, EC 3.4.13.18). Catalysed by cytosolic nonspecific dipeptidase: 6542112, Cndp2 (6541545).
- L-Histidine => Histamine. L-Histidine <=> Histamine + CO2 (R01167, EC 4.1.1.22). Catalysed by histidine decarboxylase: Hdc (6543244).
- N-Methylhistamine => Methylimidazole acetaldehyde. N-Methylhistamine + H2O + Oxygen <=> Methylimidazole acetaldehyde + Ammonia + Hydrogen peroxide (R04674, EC 1.4.3.4). Catalysed by monoamine oxidase: shps (6554943).
- Carnosine => beta-Alanyl-N(pi)-methyl-L-histidine. S-Adenosyl-L-methionine + Carnosine <=> S-Adenosyl-L-homocysteine + beta-Alanyl-N(pi)-methyl-L-histidine (R02144, EC 2.1.1.22). Catalysed by carnosine N-methyltransferase: 6555659.
